Pseudomonas sp. FP833

Carbohydrate-active enzymes of this genome, by CAZy family (locus or protein name [GenBank protein]).
Taxonomy ID: 2954102
Lineage: cellular organisms; Bacteria; Pseudomonadati; Pseudomonadota; Gammaproteobacteria; Pseudomonadales; Pseudomonadaceae; Pseudomonas; unclassified Pseudomonas
Glycoside Hydrolases (GH) in 42 proteins; GlycosylTransferases (GT) in 46 proteins; Polysaccharide Lyases (PL) in 3 proteins; Carbohydrate Esterases (CE) in 4 proteins; Auxiliary Activitys (AA) in 2 proteins; Carbohydrate-Binding Modules (CBM) in 7 proteins

GH3
  PSH63_22415 [WLI49196.1]
  PSH63_07035 (BglX) [WLI52528.1]
  PSH63_09450 (NagZ) [WLI52984.1]
  PSH63_08400 (BglX) [WLI52785.1]
GH8
  PSH63_01780 (BcsZ) [WLI51568.1]
GH13
  PSH63_27320 (TreC) [WLI50086.1]
  PSH63_18580 (TreS) [WLI48494.1]
  PSH63_15540 (TreS) [WLI54072.1]
GH13+CBM20
  PSH63_05745 [WLI52284.1]
GH15
  PSH63_11825 [WLI53406.1]
GH17
  PSH63_10560 [WLI53192.1]
GH17+GT2
  PSH63_07745 [WLI52663.1]
GH19
  PSH63_22550 [WLI49221.1]
  PSH63_08985 [WLI52897.1]
  PSH63_07410 [WLI52601.1]
  PSH63_16180 [WLI54187.1]
GH23
  PSH63_25150 [WLI49692.1]
  PSH63_30280 [WLI50629.1]
  PSH63_27300 (MltF) [WLI50082.1]
  PSH63_30850 [WLI50735.1]
  PSH63_10050 [WLI53093.1]
GH23+CBM50+CBM50
  PSH63_15190 [WLI54013.1]
GH33
  PSH63_27645 [WLI50147.1]
GH50
  PSH63_08075 [WLI52725.1]
GH68
  PSH63_13300 [WLI53682.1]
GH73
  PSH63_24405 (FlgJ) [WLI49550.1]
GH77
  PSH63_18795 (MalQ) [WLI48530.1]
GH102
  PSH63_31155 [WLI50791.1]
GH103
  PSH63_29315 (MltB) [WLI50451.1]
  PSH63_29280 [WLI50445.1]
GH104
  PSH63_20720 (fragment) [WLI48888.1]
  PSH63_20715 (fragment) [WLI48887.1]
GH186
  PSH63_02220 [WLI51650.1]
GHnc
  PSH63_01450 [WLI51510.1]
  PSH63_05010 [WLI52153.1]
  PSH63_04645 [WLI52087.1]
  PSH63_22590 [WLI49229.1]
  PSH63_14980 [WLI53975.1]
  PSH63_11075 [WLI53282.1]
  PSH63_25675 (MltG) [WLI49789.1]
  PSH63_29310 [WLI50450.1]
GT2
  PSH63_16790 (ArnC) [WLI48172.1]
  PSH63_01000 (PgaC) [WLI51434.1]
  PSH63_07015 [WLI52525.1]
  PSH63_02835 [WLI51764.1]
  PSH63_17660 [WLI48327.1]
  PSH63_06435 (Alg8) [WLI52414.1]
  PSH63_01770 (BcsA) [WLI51566.1]
  PSH63_02620 [WLI51722.1]
  PSH63_11790 [WLI53400.1]
  PSH63_09890 [WLI53064.1]
  PSH63_14160 [WLI53828.1]
  PSH63_14205 [WLI53836.1]
GT4
  PSH63_02830 [WLI51763.1]
  PSH63_26815 [WLI49995.1]
  PSH63_02780 [WLI51753.1]
  PSH63_27885 [WLI50190.1]
  PSH63_14195 [WLI53834.1]
  PSH63_14155 [WLI53827.1]
  PSH63_11775 [WLI53398.1]
  PSH63_09900 [WLI53066.1]
  PSH63_14220 [WLI53839.1]
  PSH63_11765 [WLI53397.1]
  PSH63_11760 [WLI53396.1]
GT4+GT2
  PSH63_17645 [WLI48324.1]
GT5
  PSH63_18785 (GlgA) [WLI48529.1]
GT9
  PSH63_02770 (WaaF) [WLI51751.1]
  PSH63_02775 (WaaC) [WLI51752.1]
GT11
  PSH63_09880 [WLI53062.1]
GT19
  PSH63_07860 (LpxB) [WLI52684.1]
GT28
  PSH63_06230 (MurG) [WLI52374.1]
GT30
  PSH63_02885 (WaaA) [WLI51774.1]
GT35
  PSH63_02120 [WLI51633.1]
GT51
  PSH63_33200 (PbpC) [WLI51176.1]
  PSH63_02420 [WLI51688.1]
  PSH63_31490 (MtgA) [WLI50853.1]
  PSH63_28155 (MrcB) [WLI50235.1]
  PSH63_03585 (PbpC) [WLI54322.1]
GT83
  PSH63_22240 (ArnT) [WLI49166.1]
  PSH63_16775 (ArnT) [WLI54299.1]
GT104
  PSH63_10170 (EarP) [WLI53117.1]
GT119
  PSH63_29320 (RodA) [WLI54478.1]
GT121
  PSH63_02840 [WLI51765.1]
GTnc
  PSH63_17655 [WLI48326.1]
  PSH63_15460 [WLI54060.1]
PL1
  PSH63_13295 (fragment) [WLI53681.1]
PL5
  PSH63_06405 [WLI52408.1]
PL7
  PSH63_31085 [WLI50777.1]
CE4
  PSH63_23955 (PuuE) [WLI49470.1]
CE4+GH153
  PSH63_00995 (PgaB) [WLI51433.1]
CE9
  PSH63_27270 (NagA) [WLI50077.1]
CE11
  PSH63_06260 (LpxC) [WLI52380.1]
AA10+CBM73
  PSH63_02475 (GbpA) [WLI51697.1]
  PSH63_30840 [WLI50733.1]
CBM50
  PSH63_03015 [WLI51800.1]
  PSH63_01675 (LysM) [WLI51550.1]
  PSH63_07945 [WLI52700.1]